Organism: Nelumbo nucifera

Inferred computationally, by protein orthology, from the curated rice pathway; names of forms and residue numbers follow that pathway's proteins.

Steps in order:

(1) Asparaginase
Inputs: H2O + L-Asn
Outputs: L-Asp + NH3
Takes place in: cytosol
Catalyst: asparaginase, asparaginase activity (EC 3.5.1.1)
Where:
  L-Asn = L-asparagine zwitterion
  L-Asp = L-aspartate(1-)
  asparaginase = any of Homologues of L-asparaginase precursor protein (LOC_OS04G46370.1), NNU_04417-RA, Homologues of asparaginase (LOC_Os04g55710)
  Homologues of L-asparaginase precursor protein (LOC_OS04G46370.1) = any of NNU_14416-RA, NNU_00120-RA, NNU_13634-RA
  Homologues of asparaginase (LOC_Os04g55710) = any of NNU_14416-RA, NNU_00120-RA, NNU_13634-RA
Next: step 2
Leads on, in another pathway, to: Aspartate aminotransferase; Conversion of L-Glu to L-Asp

(2) Aspartate aminotransferase
Inputs: L-Asp + 2OG
Outputs: L-Glu + OA
Takes place in: cytosol
Where:
  2OG = 2-oxoglutarate(2-)
  L-Glu = L-glutamate(1-)
  OA = oxaloacetate(2-)

Participating genes (4): NNU_00120-RA, NNU_04417-RA, NNU_13634-RA, NNU_14416-RA

These steps make up the pathway: Asparagine degradation I
Plant Reactome R-NNU-1119393; GO: obsolete L-asparagine catabolic process via L-aspartate (GO:0033345)

Parent pathway: Amino acid catabolism